Folate transport and metabolism - Mycobacterium lepraemurium
KEGG pathway mlp04981
Organism: Mycobacterium lepraemurium (Prokaryotes > Bacteria > Actinomycetota > Mycobacterium)
Derived from the reference map by orthology, which does not show that the pathway is active here.
Class: Organismal Systems > Digestive system

[Genes]
- MLM_1055: 5-formyltetrahydrofolate cyclo-ligase [K01934; EC 6.3.3.2]
- MLM_1453: dihydrofolate reductase [K00287; EC 1.5.1.3]
- MLM_1163: serine hydroxymethyltransferase 1 [K00600; EC 2.1.2.1]
- MLM_1452: thymidylate synthase [K00560; EC 2.1.1.45]
- MLM_2798: homocysteine S-methyltransferase [K00547; EC 2.1.1.10]
